Lipoprotein biosynthesis (signal peptide cleavage) in Corynebacterium endometrii

Class: Protein modification. Proteins placed by automatic annotation (unreviewed entries).

Other members. Genes: lspA (CENDO_07540, A0A4P7QG98)
